Folate biosynthesis - Oceanimonas sp. GK1
KEGG pathway oce00790
Organism: Oceanimonas sp. GK1 (Prokaryotes > Bacteria > other Gammaproteobacteria > Oceanimonas)
Projected from a reference pathway through KEGG orthologs, so not all of it need apply to this organism.
Class: Metabolism > Metabolism of cofactors and vitamins

Tetrahydrofolate biosynthesis, GTP => THF (module M00126, complete in this genome)
1) GTP => Formamidopyrimidine nucleoside triphosphate. GTP + H2O <=> Formamidopyrimidine nucleoside triphosphate (R00428, EC 3.5.4.16). Catalysed by GTP cyclohydrolase IA: folE (GU3_11010).
2) Formamidopyrimidine nucleoside triphosphate => 2,5-Diaminopyrimidine nucleoside triphosphate. Formamidopyrimidine nucleoside triphosphate + H2O <=> 2,5-Diaminopyrimidine nucleoside triphosphate + Formate (R05046, EC 3.5.4.16). Catalysed by GTP cyclohydrolase IA: folE.
3) 2,5-Diaminopyrimidine nucleoside triphosphate <=> 2,5-Diamino-6-(5'-triphosphoryl-3',4'-trihydroxy-2'-oxopentyl)-amino-4-oxopyrimidine (R05048, EC 3.5.4.16). Catalysed by GTP cyclohydrolase IA: folE.
4) 2,5-Diamino-6-(5'-triphosphoryl-3',4'-trihydroxy-2'-oxopentyl)-amino-4-oxopyrimidine => 7,8-Dihydroneopterin 3'-triphosphate. 7,8-Dihydroneopterin 3'-triphosphate + H2O <=> 2,5-Diamino-6-(5'-triphosphoryl-3',4'-trihydroxy-2'-oxopentyl)-amino-4-oxopyrimidine (R04639, EC 3.5.4.16). Catalysed by GTP cyclohydrolase IA: folE.
5) 7,8-Dihydroneopterin 3'-triphosphate => Dihydroneopterin phosphate. 7,8-Dihydroneopterin 3'-triphosphate + H2O <=> Dihydroneopterin phosphate + Diphosphate (R04638, EC 3.6.1.67). Catalysed by dihydroneopterin triphosphate diphosphatase: GU3_12515.
6) Dihydroneopterin phosphate => 7,8-Dihydroneopterin. Reaction R04621. No gene is listed for this step.
7) 7,8-Dihydroneopterin => 6-(Hydroxymethyl)-7,8-dihydropterin. 7,8-Dihydroneopterin <=> Glycolaldehyde + 6-(Hydroxymethyl)-7,8-dihydropterin (R03504, EC 4.1.2.25). Catalysed by 7,8-dihydroneopterin aldolase/epimerase/oxygenase: GU3_15690.
8) 6-(Hydroxymethyl)-7,8-dihydropterin => 6-Hydroxymethyl-7,8-dihydropterin diphosphate. ATP + 6-(Hydroxymethyl)-7,8-dihydropterin <=> AMP + 6-Hydroxymethyl-7,8-dihydropterin diphosphate (R03503, EC 2.7.6.3). Catalysed by 2-amino-4-hydroxy-6-hydroxymethyldihydropteridine diphosphokinase: GU3_03805.
9) From the product of step 7: 6-(Hydroxymethyl)-7,8-dihydropterin => Dihydropteroate. 6-(Hydroxymethyl)-7,8-dihydropterin + 4-Aminobenzoate <=> Dihydropteroate + H2O (R03066, EC 2.5.1.15). Catalysed by dihydropteroate synthase: GU3_07260.
10) From the product of step 8: 6-Hydroxymethyl-7,8-dihydropterin diphosphate => Dihydropteroate. 6-Hydroxymethyl-7,8-dihydropterin diphosphate + 4-Aminobenzoate <=> Diphosphate + Dihydropteroate (R03067, EC 2.5.1.15). Catalysed by dihydropteroate synthase: GU3_07260.
11) Dihydropteroate => Dihydrofolate. ATP + Dihydropteroate + L-Glutamate <=> ADP + Orthophosphate + Dihydrofolate (R02237, EC 6.3.2.12, 6.3.2.17). Catalysed by dihydrofolate synthase / folylpolyglutamate synthase: GU3_11835.
12) Dihydrofolate <=> Tetrahydrofolate. Tetrahydrofolate + NAD+ <=> Dihydrofolate + NADH + H+ (R00936, EC 1.5.1.3). Catalysed by dihydrofolate reductase: GU3_05460. Alternatively: Tetrahydrofolate + NADP+ <=> Dihydrofolate + NADPH + H+ (R00939, EC 1.5.1.3). Catalysed by dihydrofolate reductase: GU3_05460.

PreQ1 biosynthesis, GTP => 7-Aminomethyl-7-deazaguanine (module M00988, complete in this genome)
1) GTP => Formamidopyrimidine nucleoside triphosphate. Reaction R00428 (folE), as in step 1 of module M00126.
2) Formamidopyrimidine nucleoside triphosphate => 2,5-Diaminopyrimidine nucleoside triphosphate. Reaction R05046 (folE), as in step 2 of module M00126.
3) 2,5-Diaminopyrimidine nucleoside triphosphate => 2,5-Diamino-6-(5'-triphosphoryl-3',4'-trihydroxy-2'-oxopentyl)-amino-4-oxopyrimidine. Reaction R05048 (folE), as in step 3 of module M00126.
4) 2,5-Diamino-6-(5'-triphosphoryl-3',4'-trihydroxy-2'-oxopentyl)-amino-4-oxopyrimidine => 7,8-Dihydroneopterin 3'-triphosphate. Reaction R04639 (folE), as in step 4 of module M00126.
5) 7,8-Dihydroneopterin 3'-triphosphate => 6-Carboxy-5,6,7,8-tetrahydropterin. 7,8-Dihydroneopterin 3'-triphosphate + H2O <=> 6-Carboxy-5,6,7,8-tetrahydropterin + Acetaldehyde + Triphosphate (R09959, EC 4.1.2.50). Catalysed by 6-pyruvoyltetrahydropterin/6-carboxytetrahydropterin synthase: GU3_12045.
6) 6-Carboxy-5,6,7,8-tetrahydropterin => 7-Carboxy-7-carbaguanine. 6-Carboxy-5,6,7,8-tetrahydropterin <=> 7-Carboxy-7-carbaguanine + Ammonia (R10002, EC 4.3.99.3). Catalysed by 7-carboxy-7-deazaguanine synthase: GU3_12040.
7) 7-Carboxy-7-carbaguanine => 7-Cyano-7-carbaguanine. 2 ATP + Ammonia + 7-Carboxy-7-carbaguanine <=> 2 AMP + 2 Diphosphate + 7-Cyano-7-carbaguanine (R09978, EC 6.3.4.20). Catalysed by 7-cyano-7-deazaguanine synthase: GU3_12050.
8) 7-Cyano-7-carbaguanine => 7-Aminomethyl-7-carbaguanine. 7-Aminomethyl-7-carbaguanine + 2 NADP+ <=> 7-Cyano-7-carbaguanine + 2 NADPH + 2 H+ (R07605, EC 1.7.1.13). Catalysed by 7-cyano-7-deazaguanine reductase: queF (GU3_06960).

Molybdenum cofactor biosynthesis, GTP => molybdenum cofactor (module M00880, complete in this genome)
1) GTP => (8S)-3',8-Cyclo-7,8-dihydroguanosine 5'-triphosphate. GTP + S-Adenosyl-L-methionine + Reduced acceptor <=> (8S)-3',8-Cyclo-7,8-dihydroguanosine 5'-triphosphate + 5'-Deoxyadenosine + L-Methionine + Acceptor (R09394, EC 4.1.99.22). Catalysed by GTP 3',8-cyclase: moaA (GU3_11075).
2) (8S)-3',8-Cyclo-7,8-dihydroguanosine 5'-triphosphate => Precursor Z. (8S)-3',8-Cyclo-7,8-dihydroguanosine 5'-triphosphate + H2O <=> Precursor Z + Diphosphate (R11372, EC 4.6.1.17). Catalysed by cyclic pyranopterin monophosphate synthase: moaC (GU3_11030).
3) Precursor Z => Molybdopterin. Precursor Z + 2 Thiocarboxy-[sulfur-carrier protein] <=> Molybdopterin + 2 Sulfur-carrier protein (R09395, EC 2.8.1.12). Catalysed by molybdopterin synthase catalytic subunit: GU3_11020.
4) Molybdopterin => Adenylated molybdopterin. ATP + Molybdopterin <=> Diphosphate + Adenylated molybdopterin (R09726, EC 2.7.7.75). Catalysed by molybdopterin adenylyltransferase: GU3_11035.
5) Adenylated molybdopterin => Molybdoenzyme molybdenum cofactor. Adenylated molybdopterin + Molybdate <=> Molybdoenzyme molybdenum cofactor + AMP + H2O (R09735, EC 2.10.1.1). Catalysed by molybdopterin molybdotransferase: GU3_11015.

Further reactions
  GTP => 2,5-Diamino-6-(5-phospho-D-ribosylamino)pyrimidin-4(3H)-one. GTP + 4 H2O <=> Formate + 2,5-Diamino-6-(5-phospho-D-ribosylamino)pyrimidin-4(3H)-one + 2 Orthophosphate (R00425, EC 3.5.4.25). Catalysed by GTP cyclohydrolase II: GU3_11705; 3,4-dihydroxy 2-butanone 4-phosphate synthase / GTP cyclohydrolase II: GU3_05765.
  7,8-Dihydroneopterin 3'-triphosphate => 6-Pyruvoyltetrahydropterin. 7,8-Dihydroneopterin 3'-triphosphate <=> 6-Pyruvoyltetrahydropterin + Triphosphate (R04286, EC 4.2.3.12). Catalysed by 6-pyruvoyltetrahydropterin/6-carboxytetrahydropterin synthase: GU3_12045.
  7,8-Dihydroneopterin => 7,8-Dihydroxanthopterin. 7,8-Dihydroneopterin + Oxygen <=> 7,8-Dihydroxanthopterin + Formate + Glycolaldehyde (R11037, EC 1.13.11.81). Catalysed by 7,8-dihydroneopterin aldolase/epimerase/oxygenase: GU3_15690.
  7,8-Dihydroneopterin <=> 7,8-Dihydromonapterin (R11073, EC 5.1.99.8). Catalysed by 7,8-dihydroneopterin aldolase/epimerase/oxygenase: GU3_15690.
  Dihydrofolate <=> Folate. Dihydrofolate + NAD+ <=> Folate + NADH + H+ (R02235, EC 1.5.1.3). Catalysed by dihydrofolate reductase: GU3_05460.
  Folate => Tetrahydrofolate. Tetrahydrofolate + 2 NAD+ <=> Folate + 2 NADH + 2 H+ (R00937, EC 1.5.1.3). Catalysed by dihydrofolate reductase: GU3_05460.
  Tetrahydrofolate <=> THF-L-glutamate. ATP + Tetrahydrofolate + L-Glutamate <=> ADP + Orthophosphate + THF-L-glutamate (R00942, EC 6.3.2.17). Catalysed by dihydrofolate synthase / folylpolyglutamate synthase: GU3_11835.
  Folate => Tetrahydrofolate. Tetrahydrofolate + 2 NADP+ <=> Folate + 2 NADPH + 2 H+ (R00940, EC 1.5.1.3). Catalysed by dihydrofolate reductase: GU3_05460.
  Dihydrofolate <=> Folate. Dihydrofolate + NADP+ <=> Folate + NADPH + H+ (R02236, EC 1.5.1.3). Catalysed by dihydrofolate reductase: GU3_05460.
  Tetrahydrobiopterin => 4a-Hydroxytetrahydrobiopterin. L-Phenylalanine + Tetrahydrobiopterin + Oxygen <=> L-Tyrosine + 4a-Hydroxytetrahydrobiopterin (R07211, EC 1.14.16.1). Catalysed by phenylalanine-4-hydroxylase: phhA (GU3_14495).
  4a-Hydroxytetrahydrobiopterin => Dihydrobiopterin. 4a-Hydroxytetrahydrobiopterin <=> Dihydrobiopterin + H2O (R04734, EC 4.2.1.96). Catalysed by 4a-hydroxytetrahydrobiopterin dehydratase: GU3_14500.
  7,8-Dihydrobiopterin => Tetrahydrobiopterin. Tetrahydrobiopterin + NADP+ <=> 7,8-Dihydrobiopterin + NADPH + H+ (R11765, EC 1.5.1.3, 1.5.1.33). Catalysed by dihydrofolate reductase: GU3_05460; pteridine reductase: GU3_10140.
  Molybdoenzyme molybdenum cofactor => Guanylyl molybdenum cofactor. Molybdoenzyme molybdenum cofactor + GTP <=> Guanylyl molybdenum cofactor + Diphosphate (R11581, EC 2.7.7.77). Catalysed by molybdenum cofactor guanylyltransferase: GU3_12260.
  Chorismate => 4-Amino-4-deoxychorismate. Chorismate + L-Glutamine <=> 4-Amino-4-deoxychorismate + L-Glutamate (R01716, EC 2.6.1.85). Catalysed by para-aminobenzoate synthetase component II: GU3_14260; para-aminobenzoate synthetase component I: GU3_09760.
  4-Amino-4-deoxychorismate => 4-Aminobenzoate. 4-Amino-4-deoxychorismate <=> 4-Aminobenzoate + Pyruvate (R05553, EC 4.1.3.38). Catalysed by 4-amino-4-deoxychorismate lyase: GU3_09880.
  Biopterin => Tetrahydrobiopterin. Tetrahydrobiopterin + 2 NADP+ <=> Biopterin + 2 NADPH + 2 H+ (R01812, EC 1.5.1.33). Catalysed by pteridine reductase: GU3_10140.
  Biopterin => 7,8-Dihydrobiopterin. 7,8-Dihydrobiopterin + NADP+ <=> Biopterin + NADPH + H+ (R12644, EC 1.5.1.33). Catalysed by pteridine reductase: GU3_10140.
  THF-polyglutamate <=> THF-polyglutamate. ATP + THF-polyglutamate(n) + L-Glutamate <=> ADP + Orthophosphate + THF-polyglutamate(n+1) (R04241, EC 6.3.2.17). Catalysed by dihydrofolate synthase / folylpolyglutamate synthase: GU3_11835.

Modules complete in this genome
  Tetrahydrofolate biosynthesis, GTP => THF (M00126)
  Molybdenum cofactor biosynthesis, GTP => molybdenum cofactor (M00880)
  PreQ1 biosynthesis, GTP => 7-Aminomethyl-7-deazaguanine (M00988)
